MapMan bin: Protein homeostasis > proteolysis > metallopeptidase activities > M8-class metalloprotease (Leishmanolysin)
Species: Cenchrus purpureus
Database: MapMan bin assignment (PLAZA 5.0)
Identifier: 19.4.5.2
Parent bin: Protein homeostasis > proteolysis > metallopeptidase activities

Genes assigned to this bin (3):
- GWHGAORA019518
- GWHGAORA019523
- GWHGAORA051058
